Organism: Cyanidioschyzon merolae
Source: MapMan bin assignment (Mercator4 X4, Ensembl Plants 39)

Genes assigned to this bin (1):
- CYME_CMT414C (monodehydroascorbate reductase)

MapMan bin: Redox homeostasis > hydrogen peroxide removal > ascorbate-glutathione cycle > monodehydroascorbate reductase (MDAR)
Identifier: 10.4.1.2
Parent bin: Redox homeostasis > hydrogen peroxide removal > ascorbate-glutathione cycle
